DNA replication in Buchnera aphidicola (Stegophylla sp.)

Class: Genetic information processing. Proteins placed by automatic annotation (unreviewed entries).

Member: ribonucleoside-diphosphate reductase (EC 1.17.4.1). Genes: D9V79_00615 (A0A4D6YB38)
  a 2'-deoxyribonucleoside 5'-diphosphate + [thioredoxin]-disulfide + H2O = a ribonucleoside 5'-diphosphate + [thioredoxin]-dithiol [RHEA:23252]
Other members. Genes: D9V79_00610 (A0A4D6YIT5)
